Organism: Secundilactobacillus silagincola. Proteins placed by automatic annotation (unreviewed entries).

Sub-pathway: D-glyceraldehyde 3-phosphate and acetaldehyde from 2-deoxy-alpha-D-ribose 1-phosphate
Step 2 of 2: deoxyribose-phosphate aldolase (EC 4.1.2.4). Genes: deoC (IWT5_01637, A0A1Z5J3V1)
  2-deoxy-D-ribose 5-phosphate = D-glyceraldehyde 3-phosphate + acetaldehyde [RHEA:12821]

Pathway: 2-deoxy-D-ribose 1-phosphate degradation (carbohydrate degradation) in Secundilactobacillus silagincola.
